Bone Marrow Failure Syndrome 5
Mus musculus, Rat Genome Database disease ontology annotations

Identifier: DOID:9003535
Synonyms: BMFS5
Parent terms: is a Congenital Bone Marrow Failure Syndromes
Evidence codes: ISO sequence orthology

Genes annotated directly (1):
- Trp53 (transformation related protein 53): ISO from OMIM; ISO from ClinVar PMID:10411893
